Arginine and proline metabolism in Ruegeria atlantica CECT 4292
Subsystem of EMBL GEMs Ruegeria atlantica CECT 4292, a genome-scale metabolic model of Ruegeria atlantica CECT 4292. It holds 32 reactions and 33 genes.
The model file names no subsystems; reactions are grouped by the subsystem or pathway that their identifiers have in BiGG, VMH, KEGG or MetaCyc, so a group may be only a fragment of its pathway.

reaction | equation | compartment | EC | gene rule | PMID
ACODA: Acetylornithine deacetylase | N2-Acetyl-L-ornithine + H2O → Acetate + Ornithine | cytosol | 3.5.1.16 | argE [WP_058277771_1] | -
OCBT: Ornithine carbamoyltransferase | Carbamoyl phosphate + Ornithine ⇌ L-Citrulline + H+ + Phosphate | cytosol | 2.1.3.3 | argF [WP_058276981_1] | -
ARGSS: Argininosuccinate synthase | L-Aspartate + ATP + L-Citrulline → AMP + N(omega)-(L-Arginino)succinate + H+ + Diphosphate | cytosol | 6.3.4.5 | RUA4292_RS20435 [WP_058279253_1] | -
ARGSL: Argininosuccinate lyase | N(omega)-(L-Arginino)succinate ⇌ L-Arginine + Fumarate | cytosol | 4.3.2.1 | argH [WP_058278808_1] | -
ARGDC: Arginine decarboxylase | L-Arginine + H+ → Agmatine + CO2 | cytosol | 4.1.1.19 | speA [WP_058278406_1] | -
AGMT: Agmatinase | Agmatine + H2O → Putrescine + Urea | cytosol | 3.5.3.11 | RUA4292_RS09860 [WP_058277446_1] or speB [WP_058277593_1] or speB [WP_058278403_1] or RUA4292_RS21165 [WP_058279400_1] | -
PTRCTA: Putrescine Transaminase | 2-Oxoglutarate + Putrescine → 4-Aminobutanal + L-Glutamate | cytosol | 2.6.1.82 | - | -
ABUTD: Aminobutyraldehyde dehydrogenase | 4-Aminobutanal + H2O + NAD+ → 4-Aminobutanoate + 2 H+ + NADH | cytosol | 1.2.1.3 | RUA4292_RS07650 [WP_058277052_1] or RUA4292_RS16420 [WP_058278582_1] | -
ABTA: 4-aminobutyrate transaminase | 4-Aminobutanoate + 2-Oxoglutarate → L-Glutamate + Succinic semialdehyde | cytosol | 2.6.1.19 | RUA4292_RS07200 [WP_058276980_1] or RUA4292_RS18265 [WP_058278880_1] | -
ACGS: N-acetylglutamate synthase | Acetyl-CoA + L-Glutamate → N-Acetyl-L-glutamate + CoA + H+ | cytosol | 2.3.1.1 | argJ [WP_058279220_1] | -
ACGK: Acetylglutamate kinase | N-Acetyl-L-glutamate + ATP → N-Acetyl-L-glutamyl 5-phosphate + ADP | cytosol | 2.7.2.8 | argB [WP_058272395_1] | -
AGPR: N-acetyl-g-glutamyl-phosphate reductase | N-Acetyl-L-glutamate 5-semialdehyde + NADP+ + Phosphate ⇌ N-Acetyl-L-glutamyl 5-phosphate + H+ + NADPH | cytosol | 1.2.1.38 | - | -
ACOTA: Acetylornithine transaminase | N2-Acetyl-L-ornithine + 2-Oxoglutarate ⇌ N-Acetyl-L-glutamate 5-semialdehyde + L-Glutamate | cytosol | 2.6.1.11 | RUA4292_RS07200 [WP_058276980_1] | -
NACODA: N-acetylornithine deacetylase | N-Acetyl-L-glutamate 5-semialdehyde + H2O → Acetate + L-Glutamate 5-semialdehyde | cytosol | - | argE [WP_058277771_1] | -
G5SADs: L-glutamate 5-semialdehyde dehydratase (spontaneous) | L-Glutamate 5-semialdehyde → 1-Pyrroline-5-carboxylate + H+ + H2O | cytosol | - | none (spontaneous) | -
P5CD: 1-pyrroline-5-carboxylate dehydrogenase | 1-Pyrroline-5-carboxylate + 2 H2O + NAD+ → L-Glutamate + H+ + NADH | cytosol | 1.5.1.12 | putA [WP_058275931_1] | -
GLU5K: Glutamate 5-kinase | ATP + L-Glutamate → ADP + L-Glutamate 5-phosphate | cytosol | 2.7.2.11 | proB [WP_058277927_1] | -
G5SD: Glutamate-5-semialdehyde dehydrogenase | L-Glutamate 5-phosphate + H+ + NADPH → L-Glutamate 5-semialdehyde + NADP+ + Phosphate | cytosol | 1.2.1.41 | RUA4292_RS12930 [WP_058278195_1] | -
P5CR: Pyrroline-5-carboxylate reductase | 1-Pyrroline-5-carboxylate + 2 H+ + NADPH → NADP+ + L-Proline | cytosol | 1.5.1.2 | proC [WP_058275971_1] | -
PROD2: Proline dehydrogenase | FAD + L-Proline → 1-Pyrroline-5-carboxylate + FADH2 + H+ | cytosol | 1.5.99.8 | putA [WP_058275931_1] | -
P5CRx: Pyrroline-5-carboxylate reductase(nadh) | 1-Pyrroline-5-carboxylate + 2 H+ + NADH → NAD+ + L-Proline | cytosol | 1.5.99.8 | proC [WP_058275971_1] | -
SSALx: Succinate-semialdehyde dehydrogenase (NAD) | H2O + NAD+ + Succinic semialdehyde → 2 H+ + NADH + Succinate | cytosol | 1.2.1.24 | RUA4292_RS00715 [WP_058275865_1] or RUA4292_RS16660 [WP_058278619_1] or RUA4292_RS15500 [WP_082637142_1] | -
SSALy: Succinate-semialdehyde dehydrogenase (NADP) | H2O + NADP+ + Succinic semialdehyde → 2 H+ + NADPH + Succinate | cytosol | 1.2.1.79 | RUA4292_RS00715 [WP_058275865_1] or RUA4292_RS07845 [WP_058277126_1] or RUA4292_RS11385 [WP_058277685_1] or RUA4292_RS16660 [WP_058278619_1] | -
ARUH: L Arginine pyruvate transaminase | L-Arginine + Pyruvate ⇌ L-Alanine + 2-Oxoarginine | cytosol | 2.6.1.84 | RUA4292_RS13555 [WP_058278206_1] | -
OARGDC: Oxoarginine decarboxylase | H+ + 2-Oxoarginine → CO2 + 4-Guanidinobutanal | cytosol | 4.1.1.75 | WP_082636956.1 | -
GDBTALDH: 4 Guanidinobutanoate | H2O + NAD+ + 4-Guanidinobutanal → 2 H+ + NADH + 4 Guanidinobutanoate | cytosol | 1.2.1.54 | RUA4292_RS15670 [WP_058278452_1] | -
GUDBUTNAH: 4-Guanidinobutanoate amidinohydrolase | H2O + 4 Guanidinobutanoate → 4-Aminobutanoate + Urea | cytosol | 3.5.3.7 | speB [WP_058277594_1] | -
ORNCD: Ornithine cyclodeaminase | Ornithine → Ammonium + L-Proline | cytosol | 4.3.1.12 | WP_058275935.1 or ocd [WP_058277709_1] | -
ORNTA: Ornithine transaminase | 2-Oxoglutarate + Ornithine → L-Glutamate + L-Glutamate 5-semialdehyde | cytosol | 2.6.1.13 | RUA4292_RS07200 [WP_058276980_1] | -
AMPTASEPG: Aminopeptidase (pro-gly) | H2O + L-Prolinylglycine → Glycine + L-Proline | cytosol | - | RUA4292_RS10890 [WP_058277604_1] or RUA4292_RS20165 [WP_058279210_1] or pepN [WP_058279597_1] | -
ARGDCpp: Arginine decarboxylase | L-Arginine + H+ → Agmatine + CO2 | periplasm | 4.1.1.19 | speA [WP_058278406_1] | -
CBPS: Carbamoyl-phosphate synthase (glutamine-hydrolysing) | 2 ATP + L-Glutamine + H2O + Bicarbonate → 2 ADP + Carbamoyl phosphate + L-Glutamate + 2 H+ + Phosphate | cytosol | 6.3.5.5 | carB [WP_058275961_1] or carA [WP_058278159_1] or (carB [WP_058275961_1] and carA [WP_058278159_1]) | -

Genes: RUA4292_RS07200, RUA4292_RS18265, RUA4292_RS07650, RUA4292_RS16420, argB, argJ, argE, RUA4292_RS09860, speB, RUA4292_RS21165, RUA4292_RS10890, RUA4292_RS20165, pepN, speA, argH, RUA4292_RS20435, RUA4292_RS13555, carB, carA, RUA4292_RS12930, RUA4292_RS15670, proB, WP_082636956.1, argF, WP_058275935.1, ocd, putA, proC, RUA4292_RS00715, RUA4292_RS16660, RUA4292_RS15500, RUA4292_RS07845, RUA4292_RS11385